Pathway: Aminobenzoate degradation - Cedecea davisae
KEGG pathway cdav00627
Organism: Cedecea davisae (Prokaryotes > Bacteria > Enterobacteria > Cedecea)
Projected from a reference pathway through KEGG orthologs, so not all of it need apply to this organism.
Only part of this genome's gene assignments is listed here.
Class: Metabolism > Xenobiotics biodegradation and metabolism

Reactions
  Benzoyl phosphate => Benzoate. Benzoyl phosphate + H2O <=> Benzoate + Orthophosphate (R01421, EC 3.6.1.7). Catalysed by acylphosphatase: yccX (ACG1VR_15450).
